Pentose and glucuronate interconversion in Senegalia massiliensis

Class: Carbohydrate metabolism. Proteins placed by automatic annotation (unreviewed entries).

Member: mannonate dehydratase (EC 4.2.1.8). Genes: uxuA (D3Z33_10065, A0A845QWA1)
  D-mannonate = 2-dehydro-3-deoxy-D-gluconate + H2O [RHEA:20097]
